Organism: Flavobacterium fluviale. Proteins placed by automatic annotation (unreviewed entries).

Member: phosphatidylglycerol--prolipoprotein diacylglyceryl transferase (EC 2.5.1.145). Genes: lgt (HYN86_03865, A0A344LPE1), lgt (HYN86_10595, A0A344LSX7)
  L-cysteinyl-[prolipoprotein] + a 1,2-diacyl-sn-glycero-3-phospho-(1'-sn-glycerol) = an S-1,2-diacyl-sn-glyceryl-L-cysteinyl-[prolipoprotein] + sn-glycerol 1-phosphate + H(+) [RHEA:56712]

Pathway: lipoprotein biosynthesis (diacylglyceryl transfer) (protein modification) in Flavobacterium fluviale.
